Cobalamin (Cbl, vitamin B12) transport and metabolism

Organism: Bos taurus
Source: Reactome R-BTA-196741

Inferred computationally, by protein orthology, from the curated human pathway; names of forms and residue numbers follow that pathway's proteins.

Parent pathway: Metabolism of water-soluble vitamins and cofactors
Contains the pathways:
- Transport of RCbl within the body
- Uptake of dietary cobalamins into enterocytes
- Cobalamin (Cbl) metabolism

Evidence (PubMed): 10448521, 33797888, 22547309, 21114891, 19832808, 20185591

Genes (sub-pathways included) (21): A0A3Q1MFR5, A0A3Q1NBS4, ABCC1, ABCD4, AMN, CBLIF, CTRB1, CUBN, LDLRAP1, LMBRD1, LRP2, MMAA, MMAB, MMACHC, MMADHC, MMUT, MTR, MTRR, PRSS2, TCN1, TCN2